Organism: Halodesulfurarchaeum formicicum. Proteins placed by automatic annotation (unreviewed entries).

Sub-pathway: 5-amino-1-(5-phospho-D-ribosyl)imidazole from N(2)-formyl-N(1)-(5-phospho-D-ribosyl)glycinamide
Step 1 of 2: phosphoribosylformylglycinamidine synthase (EC 6.3.5.3). Genes: purS (HSR6_2041, A0A1D8S715), purL (HSR6_1373, A0A1J1ADH9)
  N(2)-formyl-N(1)-(5-phospho-beta-D-ribosyl)glycinamide + L-glutamine + ATP + H2O = 2-formamido-N(1)-(5-O-phospho-beta-D-ribosyl)acetamidine + L-glutamate + ADP + phosphate + H(+) [RHEA:17129]
Step 1 of 2: phosphoribosylformylglycinamidine synthase (EC 6.3.5.3); glutaminase (EC 3.5.1.2). Genes: purQ (HSR6_2040, A0A1J1AEV3)
  N(2)-formyl-N(1)-(5-phospho-beta-D-ribosyl)glycinamide + L-glutamine + ATP + H2O = 2-formamido-N(1)-(5-O-phospho-beta-D-ribosyl)acetamidine + L-glutamate + ADP + phosphate + H(+) [RHEA:17129]
  L-glutamine + H2O = L-glutamate + NH4(+) [RHEA:15889]
Step 2 of 2: phosphoribosylformylglycinamidine cyclo-ligase (EC 6.3.3.1). Genes: purM (HSR6_0854, A0A1J1ABZ7)
  2-formamido-N(1)-(5-O-phospho-beta-D-ribosyl)acetamidine + ATP = 5-amino-1-(5-phospho-beta-D-ribosyl)imidazole + ADP + phosphate + H(+) [RHEA:23032]

Sub-pathway: 5-amino-1-(5-phospho-D-ribosyl)imidazole-4-carboxylate from 5-amino-1-(5-phospho-D-ribosyl)imidazole (N5-CAIR route)
Step 1 of 2: 5-(carboxyamino)imidazole ribonucleotide synthase (EC 6.3.4.18). Genes: purK (HSR6_1219, A0A1J1AD14)
  5-amino-1-(5-phospho-beta-D-ribosyl)imidazole + hydrogencarbonate + ATP = 5-carboxyamino-1-(5-phospho-D-ribosyl)imidazole + ADP + phosphate + 2 H(+) [RHEA:19317]
Step 2 of 2: 5-(carboxyamino)imidazole ribonucleotide mutase (EC 5.4.99.18). Genes: purE (HSR6_1218, A0A1D8S4T2)
  5-carboxyamino-1-(5-phospho-D-ribosyl)imidazole + H(+) = 5-amino-1-(5-phospho-D-ribosyl)imidazole-4-carboxylate [RHEA:13193]

Sub-pathway: IMP from 5-formamido-1-(5-phospho-D-ribosyl)imidazole-4-carboxamide
Step 1 of 1: IMP cyclohydrolase (EC 3.5.4.10). Genes: purO (HSR6_0014, A0A1J1A9N2)
  IMP + H2O = 5-formamido-1-(5-phospho-D-ribosyl)imidazole-4-carboxamide [RHEA:18445]

Sub-pathway: N(1)-(5-phospho-D-ribosyl)glycinamide from 5-phospho-alpha-D-ribose 1-diphosphate
Step 1 of 2: amidophosphoribosyltransferase (EC 2.4.2.14). Genes: purF (HSR6_0725, A0A1J1ABL1)
  5-phospho-beta-D-ribosylamine + L-glutamate + diphosphate = 5-phospho-alpha-D-ribose 1-diphosphate + L-glutamine + H2O [RHEA:14905]
Step 2 of 2: phosphoribosylamine--glycine ligase (EC 6.3.4.13). Genes: purD (HSR6_0598, A0A1J1AB99)
  5-phospho-beta-D-ribosylamine + glycine + ATP = N(1)-(5-phospho-beta-D-ribosyl)glycinamide + ADP + phosphate + H(+) [RHEA:17453]

Not placed at a step:
Other members. Genes: purD2 (HSR6_2075, A0A1D8S726), purC (HSR6_2042, A0A1J1AFM6)

Pathway: IMP biosynthesis via de novo pathway (purine metabolism) in Halodesulfurarchaeum formicicum.
